# Oxidative phosphorylation - Micromonospora craniellae
KEGG pathway mcra00190
Organism: Micromonospora craniellae (Prokaryotes > Bacteria > Actinomycetota > Micromonospora)
Derived from the reference map by orthology, which does not show that the pathway is active here.
Class: Metabolism > Energy metabolism

## Reactions
- Succinate + Quinone => Fumarate + Hydroquinone. Quinone + Succinate <=> Hydroquinone + Fumarate (R02164, EC 1.3.5.1). Catalysed by succinate dehydrogenase flavoprotein subunit: ID554_02950, ID554_19925; succinate dehydrogenase iron-sulfur subunit: ID554_02955, ID554_19920; succinate dehydrogenase cytochrome b subunit: ID554_02945.
- Ubiquinone + NADH + H+ => Ubiquinol + NAD+. Ubiquinone + NADH + H+ + 4 H+ <=> Ubiquinol + NAD+ + 4 H+ (R11945, EC 7.1.1.2). Catalysed by NADH-quinone oxidoreductase subunit A: ID554_09445, ID554_11135; NADH-quinone oxidoreductase subunit B: ID554_11130, nuoB (ID554_18720); NADH-quinone oxidoreductase subunit C: ID554_11125, ID554_18735; NADH-quinone oxidoreductase subunit D: ID554_11120, ID554_17350; NADH-quinone oxidoreductase subunit E: nuoE (ID554_11115); NADH-quinone oxidoreductase subunit F: nuoF (ID554_11110); NADH-quinone oxidoreductase subunit G: ID554_11105; NADH-quinone oxidoreductase subunit H: nuoH (ID554_11100), ID554_18740; NADH-quinone oxidoreductase subunit I: nuoI (ID554_11095), ID554_18750; NADH-quinone oxidoreductase subunit J: ID554_11090, ID554_18755; NADH-quinone oxidoreductase subunit K: nuoK (ID554_11085); NADH-quinone oxidoreductase subunit L: nuoL (ID554_11080), ID554_18765; NADH-quinone oxidoreductase subunit M: ID554_11075, ID554_18770; NADH-quinone oxidoreductase subunit N: nuoN (ID554_11070), ID554_18775.

## Other genes on the map
- ID554_01285: NAD(P)/FAD-dependent oxidoreductase [K03885; EC 1.6.5.9]
- ID554_08310: NAD(P)/FAD-dependent oxidoreductase [K03885; EC 1.6.5.9]
- ID554_30420: hypothetical protein [K03885; EC 1.6.5.9]
- ID554_23515: Rieske 2Fe-2S domain-containing protein [K03890; EC 7.1.1.8]
- ID554_23520: cytochrome b N-terminal domain-containing protein [K03891; EC 7.1.1.8]
- ID554_23510: c-type cytochrome [K03889; EC 7.1.1.8]
- ID554_24680: protoheme IX farnesyltransferase [K02257; EC 2.5.1.141]
- ID554_23485: cytochrome c oxidase subunit 4 [K27109; EC 7.1.1.9]
- ID554_23505: heme-copper oxidase subunit III [K02276; EC 7.1.1.9]
- ctaD (ID554_01060): cytochrome c oxidase subunit I [K02274; EC 7.1.1.9]
- ctaD (ID554_06185): cytochrome c oxidase subunit I [K02274; EC 7.1.1.9]
- coxB (ID554_23480): cytochrome c oxidase subunit II [K02275; EC 7.1.1.9]
- ID554_24695: COX15/CtaA family protein [K02259; EC 1.17.99.9]
- ID554_28885: cytochrome ubiquinol oxidase subunit I [K00425; EC 7.1.1.7]
- ID554_08790: cytochrome d ubiquinol oxidase subunit II [K00426; EC 7.1.1.7]
- cydB (ID554_28880): cytochrome d ubiquinol oxidase subunit II [K00426; EC 7.1.1.7]
- ID554_20765: F0F1 ATP synthase subunit alpha [K02111; EC 7.1.2.2, 7.2.2.1]
- atpD (ID554_20775): F0F1 ATP synthase subunit beta [K02112; EC 7.1.2.2, 7.2.2.1]
- ID554_20770: F0F1 ATP synthase subunit gamma [K02115]
- ID554_20760: F0F1 ATP synthase subunit delta [K02113]
- ID554_20785: F0F1 ATP synthase subunit epsilon [K02114]
- atpB (ID554_20745): F0F1 ATP synthase subunit A [K02108]
- ID554_20755: F0F1 ATP synthase subunit B [K02109]
- atpE (ID554_20750): ATP synthase F0 subunit C [K02110]
- ID554_17190: inorganic diphosphatase [K01507; EC 3.6.1.1]
- ID554_05260: RNA degradosome polyphosphate kinase [K00937; EC 2.7.4.1]

## Modules complete in this genome
- NADH:quinone oxidoreductase, prokaryotes (M00144)
- Cytochrome bc1 complex respiratory unit (M00151)
- Cytochrome c oxidase, prokaryotes (M00155)
- F-type ATPase, prokaryotes and chloroplasts (M00157)
